A KEGG organism pathway
Organism: Vicia villosa (hairy vetch) (Eukaryotes > Plants > Eudicots > Pea family)
Projected from a reference pathway through KEGG orthologs, so not all of it need apply to this organism.

[Reactions]
D-Cysteine => Pyruvate. D-Cysteine + H2O <=> Hydrogen sulfide + Ammonia + Pyruvate (R01874, EC 4.4.1.15). Catalysed by D-cysteine desulfhydrase: 131603924, 131608209, 131627135, 131655786.
LL-2,6-Diaminoheptanedioate <=> meso-2,6-Diaminoheptanedioate (R02735, EC 5.1.1.7). Catalysed by diaminopimelate epimerase: 131609453.
meso-2,6-Diaminoheptanedioate => L-Lysine. meso-2,6-Diaminoheptanedioate <=> L-Lysine + CO2 (R00451, EC 4.1.1.20). Catalysed by diaminopimelate decarboxylase: 131596432.

Name of this pathway: D-Amino acid metabolism - Vicia villosa (hairy vetch)
KEGG pathway vvo00470
Class: Metabolism > Metabolism of other amino acids
